Pathway: Lysosome - Paenibacillus vortex
KEGG pathway pvo04142
Organism: Paenibacillus vortex (Prokaryotes > Bacteria > Bacilli > Paenibacillus)
Projected from a reference pathway through KEGG orthologs, so not all of it need apply to this organism.
Class: Cellular Processes > Transport and catabolism

Genes:
PVOR_06055: Non-specific serine/threonine protein kinase [K13444; EC 1.8.3.7]
PVOR_14189: Non-specific serine/threonine protein kinase [K13444; EC 1.8.3.7]
PVOR_03330: Glucan endo-1,6-beta-glucosidase [K01201; EC 3.2.1.45]
PVOR_19679: Glucan endo-1,6-beta-glucosidase [K01201; EC 3.2.1.45]
PVOR_20009: Beta-galactosidase [K01195; EC 3.2.1.31]
PVOR_00470: Alpha-L-fucosidase [K01206; EC 3.2.1.51]
PVOR_00475: Alpha-L-fucosidase [K01206; EC 3.2.1.51]
PVOR_24254: Alpha-L-fucosidase [K01206; EC 3.2.1.51]
PVOR_25101: Alpha-L-fucosidase [K01206; EC 3.2.1.51]
PVOR_25823: Alpha-L-fucosidase [K01206; EC 3.2.1.51]
PVOR_03953: Glycoside hydrolase, family 20, catalytic core [K12373; EC 3.2.1.52]
PVOR_11735: Glycoside hydrolase, family 20, catalytic core [K12373; EC 3.2.1.52]
